# Phytohormone action > auxin > transport > polar auxin transport > auxin transporter (PIN)

Organism: Lonicera japonica
Source: MapMan bin assignment (PLAZA 5.0)

Genes assigned to this bin (11):
- Lj1A1088T17
- Lj1A583G10
- Lj2A553T25
- Lj3C872T7
- Lj5A158T72
- Lj6C746G2
- Lj7A364T77
- Lj9A420G40
- Lju41A27T63
- Lju41C27T0
- Lju50A34T37

Identifier: 11.2.4.1.1
Parent bin: Phytohormone action > auxin > transport > polar auxin transport
